# Styrene degradation - Hymenobacter yonginensis
KEGG pathway hyk00643
Organism: Hymenobacter yonginensis (Prokaryotes > Bacteria > Bacteroidota > Hymenobacter)
Genes are placed on KEGG's reference pathway by orthology. The organism may not use every step.
Class: Metabolism > Xenobiotics biodegradation and metabolism

Reactions:
  Homogentisate => 4-Maleylacetoacetate. Homogentisate + Oxygen <=> 4-Maleylacetoacetate (R02519, EC 1.13.11.5). Catalysed by homogentisate 1,2-dioxygenase: O9Z63_16065.
  4-Fumarylacetoacetate => Fumarate + Acetoacetate. Acetoacetate + Fumarate <=> 4-Fumarylacetoacetate + H2O (R01364, EC 3.7.1.2). Catalysed by fumarylacetoacetase: fahA (O9Z63_06220).
  Acrylamide => Acrylic acid. Acrylic acid + Ammonia <=> Acrylamide + H2O (R05551, EC 3.5.1.4). Catalysed by amidase: O9Z63_10650.
  2-Phenylacetamide => Phenylacetic acid. 2-Phenylacetamide + H2O <=> Phenylacetic acid + Ammonia (R02540, EC 3.5.1.4). Catalysed by amidase: O9Z63_10650.
